# D-Arabinose Degradation I (PW348810)

Organism: Burkholderia cepacia GG4
Category: Metabolic
Propagated by homology from PW002038

## Description
Wild-Type E.coli K-12 can not directly use D-arabinose as a sole source of carbon and energy; hence, E.coli uses the enzymes of the fucose degradation pathway to degrade D-arabinose for further utilization. D-arabinose can be metabolized to form dihydroxy-acetone phosphate for entering the central metabolism. Glycolaldehyde can be further catalyzed to form glycolic acid by lactaldehyde dehydrogenase.

## Compounds and other labels in the diagram
Adenosine monophosphate; Adenosine triphosphate; D-arabinopyranose; D-Ribulose; D-Ribulose-1-phosphate; Glycerone phosphate; Glycolaldehyde; Glycolic acid; Hydrogen Ion; NAD; NADH; Water